5-phospho-alpha-D-ribose 1-diphosphate biosynthesis in Prevotella aff. ruminicola Tc2-24

Class: Metabolic intermediate biosynthesis. Proteins placed by automatic annotation (unreviewed entries).

Sub-pathway: 5-phospho-alpha-D-ribose 1-diphosphate from D-ribose 5-phosphate (route I)
Step 1 of 1: ribose-phosphate diphosphokinase (EC 2.7.6.1). Genes: prs (SAMN04487850_0009, A0A1I0LYF2)
  D-ribose 5-phosphate + ATP = 5-phospho-alpha-D-ribose 1-diphosphate + AMP + H(+) [RHEA:15609]
